protein > synthesis > ribosomal protein > prokaryotic > chloroplast > 50S subunit > L3
Physcomitrium patens, MapMan bin assignment (MapMan 3, cosmoss V1.6)

Identifier: 29.2.1.1.1.2.3
Parent bin: protein > synthesis > ribosomal protein > prokaryotic > chloroplast > 50S subunit

Genes assigned to this bin (3):
- Pp1s117_86V6.1
- Pp1s144_93V6.1
- Pp1s49_269V6.1
